Organism: Salvia miltiorrhiza Bunge
Source: RedsageCyc enzyme list, placed on PMN pathways by enzyme name (computationally predicted pathway/genome database)

Reactions in order:
1. D-serine => 2-aminoprop-2-enoate + H2O
   enzyme: D-serine ammonia-lyase (pyruvate-forming), encoded by SMIL_00012379
2. 2-aminoprop-2-enoate => 2-iminopropanoate (spontaneous)
3. 2-iminopropanoate + H2O => pyruvate + ammonium (EC 3.5.99.10; spontaneous)
   enzyme: 2-iminopropanoate deaminase, encoded by SMIL_00019315, SMIL_00016730

Genes (3): SMIL_00012379, SMIL_00019315, SMIL_00016730

The pathway described above is: D-serine degradation

Identifier: PWY0-1535
Pathway class: D-Amino Acid Degradation
Part of: D-serine metabolism
Linked pathways: D-serine -> serine racemization
Evidence in the reference record: experimental
